ADP-L-glycero-beta-D-manno-heptose biosynthesis in Nitrococcus mobilis Nb-231

Class: Nucleotide-sugar biosynthesis. Proteins placed by automatic annotation (unreviewed entries).

Sub-pathway: ADP-L-glycero-beta-D-manno-heptose from D-glycero-beta-D-manno-heptose 7-phosphate
Step 1 of 4: D-glycero-beta-D-manno-heptose-7-phosphate kinase (EC 2.7.1.167); D-glycero-beta-D-manno-heptose 1-phosphate adenylyltransferase (EC 2.7.7.70). Genes: hldE (NB231_13906, A4BV07)
  D-glycero-beta-D-manno-heptose 7-phosphate + ATP = D-glycero-beta-D-manno-heptose 1,7-bisphosphate + ADP + H(+) [RHEA:27473]
  D-glycero-beta-D-manno-heptose 1-phosphate + ATP + H(+) = ADP-D-glycero-beta-D-manno-heptose + diphosphate [RHEA:27465]
